Prupe.1G318500 targets
Prunus persica, PlantRegMap

Method: promoter motif matches that lie in conserved elements or pass the FunTFBS conservation filter

Targets with a functional binding site (FunTFBS) (9):
Prupe.1G076500, Prupe.1G335800, Prupe.2G283500, Prupe.3G140100, Prupe.5G108900, Prupe.5G155800, Prupe.8G213400, Prupe.8G239700, Prupe.8G239800

Targets with a motif in a conserved element (43):
Prupe.1G173900 Prupe.1G229500 Prupe.1G269400 Prupe.1G273500 Prupe.1G370400 Prupe.2G206900 Prupe.2G222100 Prupe.2G222200 Prupe.2G269800 Prupe.2G270700 Prupe.2G317500 Prupe.3G151600 Prupe.3G298500 Prupe.3G310500 Prupe.4G007600 Prupe.4G027100 Prupe.4G053800 Prupe.4G055100 Prupe.4G062600 Prupe.4G083500 Prupe.4G101100 Prupe.4G160100 Prupe.5G052500 Prupe.5G052800 Prupe.5G060000
Prupe.5G060100 Prupe.5G075200 Prupe.5G187800 Prupe.5G237400 Prupe.6G001400 Prupe.6G014200 Prupe.6G073300 Prupe.6G091100 Prupe.6G112200 Prupe.6G198900 Prupe.6G316600 Prupe.7G020700 Prupe.7G080900 Prupe.7G165300 Prupe.8G136800 Prupe.8G193900 Prupe.8G232500 Prupe.8G253300
